Cell cycle organisation > organelle division > plastid division > FtsZ prokaryotic-tubulin filaments
Capsicum annuum, MapMan bin assignment (PLAZA 5.0)

Identifier: 13.6.1.1
Parent bin: Cell cycle organisation > organelle division > plastid division
Child terms with annotated genes: Cell cycle organisation > organelle division > plastid division > FtsZ prokaryotic-tubulin filaments > component FtsZ1 (1); Cell cycle organisation > organelle division > plastid division > FtsZ prokaryotic-tubulin filaments > component FtsZ2 (2)

Cell cycle organisation > organelle division > plastid division > FtsZ prokaryotic-tubulin filaments > component FtsZ1 (1):
CAN.G337.47

Cell cycle organisation > organelle division > plastid division > FtsZ prokaryotic-tubulin filaments > component FtsZ2 (2):
CAN.G1039.15 CAN.G397.9
